Organism: Triticum aestivum
Source: MapMan bin assignment (PLAZA 5.0)

Genes assigned to this bin (3):
- LOC123093120 (COP9 signalosome complex subunit 4)
- LOC542907 (COP9 signalosome complex subunit 4)
- LOC123098391 (COP9 signalosome complex subunit 4)

MapMan bin: Protein homeostasis > ubiquitin-proteasome system > ubiquitin-fold protein deconjugation > RUB deconjugation > COP9 signalosome complex > component CSN4
Identifier: 19.2.3.3.1.4
Parent bin: Protein homeostasis > ubiquitin-proteasome system > ubiquitin-fold protein deconjugation > RUB deconjugation > COP9 signalosome complex
